A KEGG organism pathway
Organism: Malus sylvestris (European crab apple) (Eukaryotes > Plants > Eudicots > Rose family)
Projected from a reference pathway through KEGG orthologs, so not all of it need apply to this organism.

[Reaction sequence 1 (genes listed for only part of it)]
(1) L-Aspartate => Iminoaspartate. L-Aspartate + Oxygen <=> Iminoaspartate + Hydrogen peroxide (R00481, EC 1.4.3.16). Catalysed by L-aspartate oxidase: 126583536, 126610575.
(2) Iminoaspartate => Quinolinate. Reaction R04292. No gene is listed for this step.
(3) Quinolinate => Nicotinate D-ribonucleotide. Nicotinate D-ribonucleotide + Diphosphate + CO2 <=> Quinolinate + 5-Phospho-alpha-D-ribose 1-diphosphate (R03348, EC 2.4.2.19). Catalysed by nicotinate-nucleotide pyrophosphorylase (carboxylating): QPT (126607396).
(4) Nicotinate D-ribonucleotide <=> Deamino-NAD+. Reaction R03005. No gene is listed for this step.
(5) Deamino-NAD+ => NAD+. ATP + Deamino-NAD+ + L-Glutamine + H2O <=> AMP + Diphosphate + NAD+ + L-Glutamate (R00257, EC 6.3.5.1). Catalysed by NAD+ synthase (glutamine-hydrolysing): LOC126598698 (126598698), LOC126626874 (126626874).

[Further reactions]
  Nicotinate D-ribonucleotide => Nicotinate D-ribonucleoside. Nicotinate D-ribonucleotide + H2O <=> Nicotinate D-ribonucleoside + Orthophosphate (R03346, EC 3.1.3.5, 3.1.3.-). Catalysed by 5'/3'-nucleotidase: 126583145, 126597477, 126609388; pyrimidine and pyridine-specific 5'-nucleotidase: 126634174.
  Nicotinate D-ribonucleoside => Nicotinate. Nicotinate D-ribonucleoside + H2O <=> Nicotinate + D-Ribose (R10046, EC 3.2.2.3). Catalysed by uridine nucleosidase: LOC126593873 (126593873), LOC126600298 (126600298), LOC126600536 (126600536), LOC126603426 (126603426).
  Deamino-NAD+ => Nicotinate D-ribonucleotide. Deamino-NAD+ + H2O <=> AMP + Nicotinate D-ribonucleotide (R03004, EC 3.6.1.22, 3.6.1.9). Catalysed by ectonucleotide pyrophosphatase/phosphodiesterase family member 1/3: 126605085, LOC126605522 (126605522); NAD+ diphosphatase: LOC126593286 (126593286), LOC126602522 (126602522); ADP-ribose/NAD+ diphosphatase: NUDT2 (126584144), 126591507, 126609929, 126623685, 126634339, 126634340.
  NAD+ => Nicotinamide D-ribonucleotide. NAD+ + H2O <=> AMP + Nicotinamide D-ribonucleotide (R00103, EC 3.6.1.22, 3.6.1.9). Catalysed by ectonucleotide pyrophosphatase/phosphodiesterase family member 1/3: 126605085, LOC126605522; NAD+ diphosphatase: LOC126593286, LOC126602522; ADP-ribose/NAD+ diphosphatase: NUDT2, 126591507, 126609929, 126623685, 126634339, 126634340.
  NAD+ => Nicotinamide. NAD+ + Histone N6-acetyl-L-lysine + H2O <=> Nicotinamide + Histone-L-lysine + O-Acetyl-ADP-ribose + H+ (R10633, EC 2.3.1.286). Catalysed by NAD-dependent protein deacetylase/lipoamidase sirtuin 4: SRT2 (126619273).
  NAD+ => Nicotinamide. NAD+ + Protein N6-acetyl-L-lysine + H2O <=> Nicotinamide + Protein lysine + O-Acetyl-ADP-ribose + H+ (R10634, EC 2.3.1.286). Catalysed by NAD-dependent protein deacetylase/lipoamidase sirtuin 4: SRT2.
  Nicotinamide D-ribonucleotide => Nicotinamide-beta-riboside. Nicotinamide D-ribonucleotide + H2O <=> Nicotinamide-beta-riboside + Orthophosphate (R02323, EC 3.1.3.5, 3.1.3.-). Catalysed by 5'/3'-nucleotidase: 126583145, 126597477, 126609388; pyrimidine and pyridine-specific 5'-nucleotidase: 126634174.
  Nicotinamide-beta-riboside => Nicotinamide. Nicotinamide-beta-riboside + H2O <=> Nicotinamide + D-Ribose (R01273, EC 3.2.2.3). Catalysed by uridine nucleosidase: LOC126593873, LOC126600298, LOC126600536, LOC126603426.

Name of this pathway: Nicotinate and nicotinamide metabolism - Malus sylvestris (European crab apple)
KEGG pathway msyl00760
Class: Metabolism > Metabolism of cofactors and vitamins
